Pathway: Amino sugar and nucleotide sugar metabolism - Nitrospirillum viridazoti
KEGG pathway nao00520
Organism: Nitrospirillum viridazoti (Prokaryotes > Bacteria > Alphaproteobacteria > Nitrospirillum)
Projected from a reference pathway through KEGG orthologs, so not all of it need apply to this organism.
Class: Metabolism > Carbohydrate metabolism

UDP-MurNAc biosynthesis, Fru-6P => UDP-MurNAc (module M00995, complete in this genome):
(1) D-Fructose 6-phosphate => D-Glucosamine 6-phosphate. L-Glutamine + D-Fructose 6-phosphate <=> L-Glutamate + D-Glucosamine 6-phosphate (R00768, EC 2.6.1.16). Catalysed by glutamine---fructose-6-phosphate transaminase (isomerizing): Y958_02515, Y958_05080, Y958_30045.
(2) D-Glucosamine 6-phosphate <=> alpha-D-Glucosamine 1-phosphate. alpha-D-Glucosamine 1-phosphate <=> D-Glucosamine 6-phosphate (R02060, EC 5.4.2.10). Catalysed by phosphoglucosamine mutase: Y958_09460.
(3) alpha-D-Glucosamine 1-phosphate => N-Acetyl-alpha-D-glucosamine 1-phosphate. Acetyl-CoA + alpha-D-Glucosamine 1-phosphate <=> CoA + N-Acetyl-alpha-D-glucosamine 1-phosphate (R05332, EC 2.3.1.157). Catalysed by bifunctional UDP-N-acetylglucosamine pyrophosphorylase / glucosamine-1-phosphate N-acetyltransferase: glmU (Y958_18520).
(4) N-Acetyl-alpha-D-glucosamine 1-phosphate => UDP-N-acetyl-alpha-D-glucosamine. UTP + N-Acetyl-alpha-D-glucosamine 1-phosphate <=> Diphosphate + UDP-N-acetyl-alpha-D-glucosamine (R00416, EC 2.7.7.23). Catalysed by bifunctional UDP-N-acetylglucosamine pyrophosphorylase / glucosamine-1-phosphate N-acetyltransferase: glmU.
(5) UDP-N-acetyl-alpha-D-glucosamine => UDP-N-acetyl-3-(1-carboxyvinyl)-D-glucosamine. Phosphoenolpyruvate + UDP-N-acetyl-alpha-D-glucosamine <=> UDP-N-acetyl-3-(1-carboxyvinyl)-D-glucosamine + Orthophosphate (R00660, EC 2.5.1.7). Catalysed by UDP-N-acetylglucosamine 1-carboxyvinyltransferase: murA (Y958_20790), murA (Y958_27270).
(6) UDP-N-acetyl-3-(1-carboxyvinyl)-D-glucosamine => UDP-N-acetylmuramate. UDP-N-acetylmuramate + NAD+ <=> UDP-N-acetyl-3-(1-carboxyvinyl)-D-glucosamine + NADH + H+ (R03191, EC 1.3.1.98). Catalysed by UDP-N-acetylmuramate dehydrogenase: Y958_10025. Alternatively: UDP-N-acetylmuramate + NADP+ <=> UDP-N-acetyl-3-(1-carboxyvinyl)-D-glucosamine + NADPH + H+ (R03192, EC 1.3.1.98). Catalysed by UDP-N-acetylmuramate dehydrogenase: Y958_10025.

GDP-D-Rha4N biosynthesis, Fru-6P => GDP-D-Rha4N (module M01006, complete in this genome):
(1) D-Fructose 6-phosphate <=> D-Mannose 6-phosphate. D-Mannose 6-phosphate <=> D-Fructose 6-phosphate (R00772, EC 5.3.1.8). Catalysed by mannose-1-phosphate guanylyltransferase / mannose-6-phosphate isomerase: Y958_16310, Y958_17860, Y958_27980; mannose-6-phosphate isomerase: Y958_04420, Y958_28715.
(2) D-Mannose 6-phosphate <=> D-Mannose 1-phosphate (R01818, EC 5.4.2.8). Catalysed by phosphomannomutase: Y958_07330.
(3) D-Mannose 1-phosphate <=> GDP-mannose. GTP + D-Mannose 1-phosphate <=> Diphosphate + GDP-mannose (R00885, EC 2.7.7.13). Catalysed by mannose-1-phosphate guanylyltransferase / mannose-6-phosphate isomerase: Y958_16310, Y958_17860, Y958_27980.
(4) GDP-mannose => GDP-4-dehydro-6-deoxy-D-mannose. GDP-mannose <=> GDP-4-dehydro-6-deoxy-D-mannose + H2O (R00888, EC 4.2.1.47). Catalysed by GDPmannose 4,6-dehydratase: gmd (Y958_16235).
(5) GDP-4-dehydro-6-deoxy-D-mannose => GDP-4-amino-4,6-dideoxy-alpha-D-mannose. GDP-4-amino-4,6-dideoxy-alpha-D-mannose + 2-Oxoglutarate <=> GDP-4-dehydro-6-deoxy-D-mannose + L-Glutamate (R10460, EC 2.6.1.102). Catalysed by perosamine synthetase: Y958_05520, Y958_27295.

UDP-GlcA/GalA biosynthesis, UDP-Glc => UDP-GlcA => UDP-GalA (module M00999, complete in this genome):
(1) UDP-glucose => UDP-glucuronate. UDP-glucose + H2O + 2 NAD+ <=> UDP-glucuronate + 2 NADH + 2 H+ (R00286, EC 1.1.1.22). Catalysed by UDPglucose 6-dehydrogenase: Y958_07325.
(2) UDP-glucuronate <=> UDP-D-galacturonate (R01385, EC 5.1.3.6). Catalysed by UDP-glucuronate 4-epimerase: Y958_27755.

UDP-MurNAc biosynthesis, anhMurNAc => UDP-MurNAc (module M00996, partly present):
(1) 1,6-Anhydro-N-acetyl-beta-muramate => N-Acetylmuramic acid 6-phosphate. ATP + 1,6-Anhydro-N-acetyl-beta-muramate + H2O <=> ADP + N-Acetylmuramic acid 6-phosphate (R12755, EC 2.7.1.170). Catalysed by anhydro-N-acetylmuramic acid kinase: Y958_27250.
(2) N-Acetylmuramic acid 6-phosphate => N-Acetylmuramate. Reaction R11785. No gene is listed for this step.
(3) N-Acetylmuramate => N-Acetylmuramic acid alpha-1-phosphate. N-Acetylmuramate + ATP <=> N-Acetylmuramic acid alpha-1-phosphate + ADP (R11024, EC 2.7.1.221). Catalysed by N-acetylmuramate 1-kinase: Y958_13370.
(4) N-Acetylmuramic acid alpha-1-phosphate => UDP-N-acetylmuramate. N-Acetylmuramic acid alpha-1-phosphate + UTP <=> UDP-N-acetylmuramate + Diphosphate (R11025, EC 2.7.7.99). Catalysed by N-acetyl-alpha-D-muramate 1-phosphate uridylyltransferase: Y958_13375.

UDP-Glc biosynthesis, Glc => UDP-Glc (module M00549, partly present):
(1) alpha-D-Glucose => alpha-D-Glucose 6-phosphate. ATP + alpha-D-Glucose <=> ADP + alpha-D-Glucose 6-phosphate (R01786, EC 2.7.1.2). Catalysed by glucokinase: Y958_09835.
(2) alpha-D-Glucose 6-phosphate <=> D-Glucose 1-phosphate. Reaction R00959. No gene is listed for this step.
(3) D-Glucose 1-phosphate <=> UDP-glucose. UTP + D-Glucose 1-phosphate <=> Diphosphate + UDP-glucose (R00289, EC 2.7.7.9). Catalysed by UTP--glucose-1-phosphate uridylyltransferase: galU (Y958_07320).

Further reactions:
  UDP-D-xylose <=> UDP-L-arabinose. UDP-L-arabinose <=> UDP-D-xylose (R01473, EC 5.1.3.5). Catalysed by UDP-arabinose 4-epimerase: galE (Y958_16220).
  UDP-glucose <=> UDP-alpha-D-galactose (R00291, EC 5.1.3.2). Catalysed by UDP-glucose 4-epimerase: Y958_28025, Y958_28060.
  N-Acetyl-D-glucosamine 6-phosphate => D-Glucosamine 6-phosphate. N-Acetyl-D-glucosamine 6-phosphate + H2O <=> D-Glucosamine 6-phosphate + Acetate (R02059, EC 3.5.1.25). Catalysed by N-acetylglucosamine-6-phosphate deacetylase: nagA (Y958_02510), nagA (Y958_30050).
  N-Acetyl-D-glucosamine => N-Acetyl-D-glucosamine 6-phosphate. Protein N(pi)-phospho-L-histidine + N-Acetyl-D-glucosamine <=> Protein histidine + N-Acetyl-D-glucosamine 6-phosphate (R05199, EC 2.7.1.193). Catalysed by N-acetylglucosamine PTS system EIICBA or EIICB component: Y958_02570.
  N-Acetyl-D-glucosamine => N-Acetyl-alpha-D-glucosamine 1-phosphate. N-Acetyl-D-glucosamine + ATP <=> N-Acetyl-alpha-D-glucosamine 1-phosphate + ADP (R08968, EC 2.7.1.162, 2.7.1.-). Catalysed by N-acetylmuramate 1-kinase: Y958_13370.
  D-Glucosamine => D-Glucosamine 6-phosphate. ATP + D-Glucosamine <=> ADP + D-Glucosamine 6-phosphate (R01961, EC 2.7.1.8). Catalysed by glucosamine kinase: Y958_02520, Y958_27265, Y958_30040.
  Chitobiose => N-Acetyl-D-glucosamine. Chitobiose + H2O <=> 2 N-Acetyl-D-glucosamine (R00022, EC 3.2.1.52). Catalysed by beta-N-acetylhexosaminidase: Y958_02550, Y958_18145; hexosaminidase: Y958_02575, Y958_30015.
  N-Acetylmuramic acid 6-phosphate <=> N-Acetyl-D-glucosamine 6-phosphate. (R)-Lactate + N-Acetyl-D-glucosamine 6-phosphate <=> N-Acetylmuramic acid 6-phosphate + H2O (R08555, EC 4.2.1.126). Catalysed by N-acetylmuramic acid 6-phosphate etherase: Y958_27210.
  alpha-D-Glucose 6-phosphate <=> beta-D-Fructose 6-phosphate (R02740, EC 5.3.1.9). Catalysed by glucose-6-phosphate isomerase: Y958_03350.
  alpha-D-Glucose 6-phosphate <=> D-Fructose 6-phosphate (R13199, EC 5.3.1.9). Catalysed by glucose-6-phosphate isomerase: Y958_03350.
  D-Glucose 1-phosphate <=> ADP-glucose. ATP + D-Glucose 1-phosphate <=> Diphosphate + ADP-glucose (R00948, EC 2.7.7.27). Catalysed by glucose-1-phosphate adenylyltransferase: glgC (Y958_18615).
  D-Glucose 1-phosphate => dTDP-glucose. dTTP + D-Glucose 1-phosphate <=> Diphosphate + dTDP-glucose (R02328, EC 2.7.7.24). Catalysed by glucose-1-phosphate thymidylyltransferase: rfbA (Y958_22885).
  1,4-beta-D-Xylan => D-Xylose. D-Xylose + 1,4-beta-D-Xylan <=> 1,4-beta-D-Xylan + H2O (R01433, EC 3.2.1.37). Catalysed by xylan 1,4-beta-xylosidase: Y958_01555, Y958_30405.
  Arabinan => L-Arabinose. Arabinan + H2O <=> Arabinan + L-Arabinose (R01762, EC 3.2.1.55). Catalysed by alpha-L-arabinofuranosidase: Y958_16110, Y958_30400.
  D-Mannose => D-Mannose 6-phosphate. Protein N(pi)-phospho-L-histidine + D-Mannose <=> Protein histidine + D-Mannose 6-phosphate (R02630, EC 2.7.1.191). Catalysed by mannose PTS system EIIA component: Y958_13265.
  D-Fructose => D-Fructose 6-phosphate. ATP + D-Fructose <=> ADP + D-Fructose 6-phosphate (R00760, EC 2.7.1.4). Catalysed by fructokinase: Y958_05875, Y958_28835, Y958_28860, Y958_30060.

Compounds on the reference map, across all species:
UDP-glucose; D-Glucose; UDP-N-acetyl-alpha-D-glucosamine; UDP-alpha-D-galactose; D-Fructose 6-phosphate; D-Fructose; GDP-mannose; D-Glucose 1-phosphate; CMP-N-acetylneuraminate; N-Acetyl-D-glucosamine; D-Mannose; UDP-glucuronate; D-Xylose; UDP-D-xylose; D-Glucuronate; UDP-N-acetyl-D-galactosamine; D-Arabinose; L-Arabinose; alpha-D-Glucose; N-Acetylneuraminate; D-Mannose 6-phosphate; GDP-L-fucose; D-Glucosamine; D-Galacturonate; D-Glucosamine 6-phosphate; N-Acetyl-D-glucosamine 6-phosphate; GDP-glucose; alpha-D-Galactose 1-phosphate; Chitin; ADP-glucose; CDP-glucose; UDP-D-galacturonate; D-Mannose 1-phosphate; N-Acetyl-D-mannosamine; alpha-D-Glucose 6-phosphate; Pectin; Chitosan; UDP-L-arabinose; GDP-D-mannuronate; alpha-D-Galactose; Ferricytochrome b5; Ferrocytochrome b5; L-Fucose; UDP-N-acetylmuramate; N-Acetyl-D-galactosamine; UDP-N-acetyl-D-mannosamine; CDP-4-dehydro-6-deoxy-D-glucose; GDP-4-dehydro-6-deoxy-D-mannose; UDP-apiose; Chitobiose; CDP-abequose; UDP-L-rhamnose; GDP-L-galactose; 1,4-beta-D-Xylan; Arabinan; N-Acetylmuramate; GDP-6-deoxy-D-talose; L-Fucose 1-phosphate; GDP-6-deoxy-D-mannose; N-Glycoloyl-neuraminate; CDP-3,6-dideoxy-D-glucose; CDP-3,6-dideoxy-D-mannose; CMP-N-glycoloylneuraminate; UDP-alpha-D-galactofuranose; beta-L-Arabinose 1-phosphate; 1-Phospho-alpha-D-galacturonate; UDP-4-dehydro-6-deoxy-D-glucose; N-Acetyl-D-mannosamine 6-phosphate; CDP-4-dehydro-3,6-dideoxy-D-glucose; N-Acetyl-alpha-D-glucosamine 1-phosphate; UDP-N-acetyl-2-amino-2-deoxy-D-glucuronate; UDP-2-acetamido-4-dehydro-2,6-dideoxyglucose; UDP-2-acetamido-4-amino-2,4,6-trideoxy-alpha-D-glucose; UDP-N-acetyl-3-(1-carboxyvinyl)-D-glucosamine; D-Glucuronate 1-phosphate; D-Glucosaminide; alpha-D-Glucosamine 1-phosphate; UDP-N-acetyl-D-mannosaminouronate; N-Acetylneuraminate 9-phosphate; D-Galactosamine 6-phosphate; UDP-6-sulfoquinovose; UDP-N-acetyl-D-galactosaminuronic acid; GDP-L-gulose; UDP-L-Ara4N; UDP-L-Ara4FN; UDP-L-Ara4O; Undecaprenyl phosphate alpha-L-Ara4FN; Undecaprenyl phosphate alpha-L-Ara4N; alpha-D-Arabinopyranose 1-phosphate; N-Acetylmuramic acid 6-phosphate; GDP-D-arabinopyranose; CDP-4-dehydro-3,6-dideoxy-D-glucose epimer; CDP-ascarylose; UDP-4-keto-rhamnose; N-Acetyl-alpha-D-galactosamine 1-phosphate; UDP-L-arabinofuranose; UDP-2,3-diacetamido-2,3-dideoxy-alpha-D-glucuronate; UDP-2,3-diacetamido-2,3-dideoxy-alpha-D-mannuronate; 1,6-Anhydro-N-acetyl-beta-muramate; UDP-2-acetamido-2,6-dideoxy-beta-L-arabino-hexos-4-ulose; UDP-4-amino-4,6-dideoxy-N-acetyl-beta-L-altrosamine; UDP-2,4-bis(acetamido)-2,4,6-trideoxy-beta-L-altropyranose; 2,4-Bis(acetamido)-2,4,6-trideoxy-beta-L-altropyranose; Pseudaminic acid; CMP-pseudaminic acid; UDP-N,N'-diacetylbacillosamine; UDP-2-acetamido-3-amino-2,3-dideoxy-alpha-D-glucuronate; UDP-2-acetamido-2-deoxy-alpha-D-ribo-hex-3-uluronate; N,N'-Diacetyllegionaminate; CMP-N,N'-diacetyllegionaminate; 2,4-Diacetamido-2,4,6-trideoxy-D-mannopyranose; GDP-4-amino-4,6-dideoxy-alpha-D-mannose; GDP-4-acetamido-4,6-dideoxy-alpha-D-mannose; 3-Deoxy-D-glycero-D-galacto-non-2-ulopyranosonate; N-Acetylmuramic acid alpha-1-phosphate; 3-Deoxy-D-glycero-D-galacto-non-2-ulopyranosonate 9-phosphate; CMP-3-deoxy-D-glycero-D-galacto-non-2-ulopyranosonate; alpha-D-Galactosamine 1-phosphate

Modules complete in this genome:
  UDP-GlcNAc biosynthesis, prokaryotes, Fru-6P => UDP-GlcNAc (M00909)
  UDP-MurNAc biosynthesis, Fru-6P => UDP-MurNAc (M00995)
  UDP-GlcA/GalA biosynthesis, UDP-Glc => UDP-GlcA => UDP-GalA (M00999)
  GDP-D-Rha4N biosynthesis, Fru-6P => GDP-D-Rha4N (M01006)
  GDP-Man biosynthesis, Fru-6P => GDP-Man (M01000)

Related pathways:
  Glycolysis / Gluconeogenesis; Pentose and glucuronate interconversions; Fructose and mannose metabolism; Galactose metabolism; Ascorbate and aldarate metabolism; Starch and sucrose metabolism; Polyketide sugar unit biosynthesis; Acarbose and validamycin biosynthesis; Lipopolysaccharide biosynthesis; Peptidoglycan biosynthesis
